Organism: Fundicoccus ignavus. Proteins placed by automatic annotation (unreviewed entries).

Sub-pathway: phosphatidylglycerol from CDP-diacylglycerol
Step 1 of 2: CDP-diacylglycerol--glycerol-3-phosphate 1-phosphatidyltransferase (EC 2.7.8.5). Genes: pgsA (GIY09_02910, A0A6I2GAR1), GIY09_08185 (A0A6I2GZJ4)
  a CDP-1,2-diacyl-sn-glycerol + sn-glycerol 3-phosphate = a 1,2-diacyl-sn-glycero-3-phospho-(1'-sn-glycero-3'-phosphate) + CMP + H(+) [RHEA:12593]

Pathway: phosphatidylglycerol biosynthesis (phospholipid metabolism) in Fundicoccus ignavus.
